Organism: Planococcus donghaensis. Proteins placed by automatic annotation (unreviewed entries).

Sub-pathway: NH(3) and pyruvate from L-alanine
Step 1 of 1: alanine dehydrogenase (EC 1.4.1.1). Genes: BCM40_07505 (A0A1C7EIP4)
  L-alanine + NAD(+) + H2O = pyruvate + NH4(+) + NADH + H(+) [RHEA:18405]

Pathway: L-alanine degradation via dehydrogenase pathway (amino-acid degradation) in Planococcus donghaensis.
